Klhl41
Organism: Rattus norvegicus (translated from human by orthology)
Identifier: Q9ER30
Protein name: Kelch-like protein 41

Regulation collected from pathway and interaction resources:
- A0A0G2JSI8 regulates transcription of Klhl41 [HTRIdb; PMID 20610535]
- Binding partners, no direction known: Neb [HINT, Lit-BM-17; PMID 30986853, 23414517]; Nrap [HINT, HPRD, IntAct; PMID 30986853, 12692149, 23414517]; Rchy1 [HuRI, IntAct; PMID 25416956, 32296183]